UDP-alpha-D-glucuronate biosynthesis in Succiniclasticum ruminis DSM 9236

Class: Nucleotide-sugar biosynthesis. Proteins placed by automatic annotation (unreviewed entries).

Sub-pathway: UDP-alpha-D-glucuronate from UDP-alpha-D-glucose
Step 1 of 1: UDP-glucose 6-dehydrogenase (EC 1.1.1.22). Genes: SAMN05216245_105114 (A0A1I2AA76)
  UDP-alpha-D-glucose + 2 NAD(+) + H2O = UDP-alpha-D-glucuronate + 2 NADH + 3 H(+) [RHEA:23596]
